A KEGG organism pathway
Organism: Candidatus Malacoplasma girerdii (Prokaryotes > Bacteria > Mycoplasmatota > Malacoplasma)
Projected from a reference pathway through KEGG orthologs, so not all of it need apply to this organism.
Only part of this genome's gene assignments is listed here.

## Reaction sequence 1
Step 1: Acetyl-CoA <=> Acetyl phosphate. Acetyl-CoA + Orthophosphate <=> CoA + Acetyl phosphate (R00230, EC 2.3.1.8). Catalysed by phosphate acetyltransferase: pta (MGM1_0120).
Step 2: Acetyl phosphate <=> Acetate. ATP + Acetate <=> ADP + Acetyl phosphate (R00315, EC 2.7.2.1). Catalysed by acetate kinase: ackA (MGM1_2290).

## Further reactions
* Acetyl-CoA => Pyruvate. 2 Reduced ferredoxin + Acetyl-CoA + CO2 + 2 H+ <=> 2 Oxidized ferredoxin + Pyruvate + CoA (R01196, EC 1.2.7.1). Catalysed by pyruvate-ferredoxin/flavodoxin oxidoreductase: porA (MGM1_5310).
* Acetyl-CoA => Pyruvate. Pyruvate + CoA + Oxidized flavodoxin <=> Acetyl-CoA + CO2 + Reduced flavodoxin (R10866, EC 1.2.8.1). Catalysed by pyruvate-ferredoxin/flavodoxin oxidoreductase: porA.
* Formate + Tetrahydrofolate => 10-Formyltetrahydrofolate. Tetrahydrofolate + Formate + ATP <=> ADP + Orthophosphate + 10-Formyltetrahydrofolate (R00943, EC 6.3.4.3). Catalysed by formate--tetrahydrofolate ligase: MGM1_4190.
* 10-Formyltetrahydrofolate => 5,10-Methenyltetrahydrofolate. 5,10-Methenyltetrahydrofolate + H2O <=> 10-Formyltetrahydrofolate + H+ (R01655, EC 3.5.4.9). Catalysed by methylenetetrahydrofolate dehydrogenase (NADP+) / methenyltetrahydrofolate cyclohydrolase: folD (MGM1_6060).
* 5,10-Methenyltetrahydrofolate => 5,10-Methylenetetrahydrofolate. 5,10-Methylenetetrahydrofolate + NADP+ <=> 5,10-Methenyltetrahydrofolate + NADPH (R01220, EC 1.5.1.5). Catalysed by methylenetetrahydrofolate dehydrogenase (NADP+) / methenyltetrahydrofolate cyclohydrolase: folD.

The pathway described above: Carbon fixation pathways in prokaryotes - Candidatus Malacoplasma girerdii
KEGG pathway mgj00720
Class: Metabolism > Energy metabolism

Carbon fixation is an important pathway for autotrophs living in various environments. Plants and cyanobacteria fix CO2 as organic compounds using solar energy mainly by the reductive pentose phosphate cycle (also called Calvin cycle, Calvin-Benson cycle, or Calvin-Benson-Bassham cycle). There are, at least, five additional carbon fixation pathways known to exist in autotrophic bacteria and archaea, which differ in reducing compounds, energy source, and oxygen sensitivity of enzymes. (i) The reductive citric acid cycle (Arnon-Buchanan cycle) is found in microaerophiles and anaerobes, such as green sulfur bacteria. In one complete turn of this cycle, four molecules of CO2 are fixed by the enzymes that are sensitive to oxygen, resulting in the production of one molecule of oxaloacetate, which is itself an intermediate of the cycle. (ii) The reductive acetyl-CoA pathway (Wood-Ljungdahl pathway) is found in strictly anaerobic bacteria and archaea (Proteobacteria, Planctomycetes, Spirochaetes, and Euryarchaeota), some of which are methane-forming. A bifunctional enzyme, carbon monoxide dehydrogenase/acetyl-CoA synthase, catalyzes the reactions from CO2 to CO and from CO2 to a methyl group, and then to generate acetyl-CoA. (iii) The 3-hydroxypropionate bicycle is found in some green non-sulphur bacteria of the family Chloroflexaceae. In one complete turn of this bicycle, three molecules of bicarbonate are converted into one molecule of pyruvate. In addition, this bicycle provides the secondary benefit of useful intermediates for biosynthesis: acetyl-CoA, glyoxylate, and succinyl-CoA. (iv) The hydroxypropionate-hydroxybutyrate cycle is found in aerobic Crenarchaeota, Acidianus, Metallosphaera, and Sulfolobales. Some of the intermediates and the carboxylation reactions are the same as in the 3-hydroxypropionate bicycle. One complete turn of this cycle generates two molecules of acetyl-CoA, one of which is reutilized in the the cycle and the other is removed for cell material biosynthesis. (v) The dicarboxylate-hydroxybutyrate cycle was named after its intermediates: succinate (a kind of dicarboxylate) and hydroxybutyrate. This cycle has been found only in Ignicoccus hospitals, a strictly anaerobic hyperthermophilic archaea. Recent genome study suggests that this cycle may exist in Desulfurococcales (to which Ignicoccus belongs) and Thermoproteales (a taxon close to the origin of archaea). The first half of the cycle, from acetyl-CoA to succinate-CoA, corresponds to the reductive citric acid cycle and the latter half of the cycle, from succinate-CoA to two molecules of acetyl-CoA, corresponds to the hydroxypropionate-hydroxybutyrate cycle.

## Modules complete in this genome
* Phosphate acetyltransferase-acetate kinase pathway, acetyl-CoA => acetate (M00579)
